One subsystem of Corynebacterium-Pseudopelargi (paromita98/RECONSTRUCTION-OF-GENOME-SCALE-METABOLIC-MODEL), a genome-scale metabolic model of Corynebacterium pseudopelargi: 3 reactions and 5 genes.

1. 3-oxoadipate:NAD+ oxidoreductase, EC 1.3.1.32
   H+ + NADH + Maleylacetate -> NAD + 3-Oxoadipate  (cytosol)
   Genes: NZ_CP033898_1_149872_148388 or NZ_CP033898_1_1668525_1667101 or NZ_CP033898_1_1733882_1732407 or NZ_CP033898_1_1740717_1742171 or NZ_CP033898_1_743720_742254

2. 3-oxoadipate:NADP+ oxidoreductase, EC 1.3.1.32
   H+ + NADPH + Maleylacetate -> NADP + 3-Oxoadipate  (cytosol)
   Genes: NZ_CP033898_1_149872_148388 or NZ_CP033898_1_1668525_1667101 or NZ_CP033898_1_1733882_1732407 or NZ_CP033898_1_1740717_1742171 or NZ_CP033898_1_743720_742254

3. maleylacetate reductase, EC 1.3.1.32
   H+ + NADH + 5-Methylmaleylacetate -> NAD + 2-Methyl-3-oxoadipate  (cytosol)
   Genes: NZ_CP033898_1_149872_148388 or NZ_CP033898_1_1668525_1667101 or NZ_CP033898_1_1733882_1732407 or NZ_CP033898_1_1740717_1742171 or NZ_CP033898_1_743720_742254

Genes: NZ_CP033898_1_149872_148388, NZ_CP033898_1_1668525_1667101, NZ_CP033898_1_1733882_1732407, NZ_CP033898_1_1740717_1742171, NZ_CP033898_1_743720_742254

Subsystem: 1,4-dichlorobenzene degradation